Protein lipoylation via endogenous pathway in Candidatus Rickettsiella viridis

Class: Protein modification. Proteins placed by automatic annotation (unreviewed entries).

Sub-pathway: protein N(6)-(lipoyl)lysine from octanoyl-[acyl-carrier-protein]
Step 1 of 2: lipoyl(octanoyl) transferase (EC 2.3.1.181). Genes: lipB (RVIR1_14740, A0A2Z5V675)
  octanoyl-[ACP] + L-lysyl-[protein] = N(6)-octanoyl-L-lysyl-[protein] + holo-[ACP] + H(+) [RHEA:17665]
Step 2 of 2: lipoyl synthase (EC 2.8.1.8). Genes: lipA (RVIR1_14750, A0A2Z5UXP8)
  [[Fe-S] cluster scaffold protein carrying a second [4Fe-4S](2+) cluster] + N(6)-octanoyl-L-lysyl-[protein] + 2 oxidized [2Fe-2S]-[ferredoxin] + 2 S-adenosyl-L-methionine + 4 H(+) = [[Fe-S] cluster scaffold protein] + N(6)-[(R)-dihydrolipoyl]-L-lysyl-[protein] + 4 Fe(3+) + 2 hydrogen sulfide + 2 5'-deoxyadenosine + 2 L-methionine + 2 reduced [2Fe-2S]-[ferredoxin] [RHEA:16585]
